Entner-Doudoroff pathway in Novosphingobium sediminicola

Class: Carbohydrate metabolism. Proteins placed by automatic annotation (unreviewed entries).

Member: phosphogluconate dehydratase (EC 4.2.1.12). Genes: edd (GGR38_002386, A0A7W6CPS3)
  6-phospho-D-gluconate = 2-dehydro-3-deoxy-6-phospho-D-gluconate + H2O [RHEA:17277]
